# Galactose metabolism - Catellatospora sp. IY07-71
KEGG pathway cati00052
Organism: Catellatospora sp. IY07-71 (Prokaryotes > Bacteria > Actinomycetota > Catellatospora)
Genes are placed on KEGG's reference pathway by orthology. The organism may not use every step.
Class: Metabolism > Carbohydrate metabolism

Galactose degradation, Leloir pathway, galactose => alpha-D-glucose-1P (module M00632, complete in this genome):
Step 1: D-Galactose <=> alpha-D-Galactose (R10619, EC 5.1.3.3). Catalysed by aldose 1-epimerase: galM (CS0771_17150).
Step 2: alpha-D-Galactose => alpha-D-Galactose 1-phosphate. ATP + alpha-D-Galactose <=> ADP + alpha-D-Galactose 1-phosphate (R01092, EC 2.7.1.6). Catalysed by galactokinase: galK (CS0771_18170).
Step 3: alpha-D-Galactose 1-phosphate + UDP-glucose <=> UDP-alpha-D-galactose + D-Glucose 1-phosphate. UDP-glucose + alpha-D-Galactose 1-phosphate <=> D-Glucose 1-phosphate + UDP-alpha-D-galactose (R00955, EC 2.7.7.12). Catalysed by UDPglucose--hexose-1-phosphate uridylyltransferase: galT (CS0771_05790).
Step 4: UDP-alpha-D-galactose <=> UDP-glucose. UDP-glucose <=> UDP-alpha-D-galactose (R00291, EC 5.1.3.2). Catalysed by UDP-glucose 4-epimerase: galE (CS0771_68070), CS0771_08620, CS0771_18180, wcaG (CS0771_21250), CS0771_39050.

Further reactions:
  D-Tagatose 6-phosphate <=> D-Tagatose 1,6-bisphosphate. D-Tagatose 6-phosphate + ATP <=> D-Tagatose 1,6-bisphosphate + ADP (R03236, EC 2.7.1.11). Catalysed by 6-phosphofructokinase 1: pfkA (CS0771_21120); ATP-dependent phosphofructokinase / diphosphate-dependent phosphofructokinase: pfkA1 (CS0771_74160).
  D-Tagatose 6-phosphate <=> D-Tagatose 1,6-bisphosphate. CTP + D-Tagatose 6-phosphate <=> CDP + D-Tagatose 1,6-bisphosphate (R03237, EC 2.7.1.11). Catalysed by 6-phosphofructokinase 1: pfkA.
  D-Tagatose 6-phosphate <=> D-Tagatose 1,6-bisphosphate. UTP + D-Tagatose 6-phosphate <=> UDP + D-Tagatose 1,6-bisphosphate (R03238, EC 2.7.1.11). Catalysed by 6-phosphofructokinase 1: pfkA.
  D-Tagatose 6-phosphate <=> D-Tagatose 1,6-bisphosphate. ITP + D-Tagatose 6-phosphate <=> IDP + D-Tagatose 1,6-bisphosphate (R03239, EC 2.7.1.11). Catalysed by 6-phosphofructokinase 1: pfkA.
  Lactose => alpha-D-Glucose + D-Galactose. Lactose + H2O <=> alpha-D-Glucose + D-Galactose (R01678, EC 3.2.1.23). Catalysed by beta-galactosidase: lacZ_2 (CS0771_54630), lacZ_1 (CS0771_31490).
  alpha-D-Glucose <=> alpha-D-Glucose 6-phosphate. ATP + alpha-D-Glucose <=> ADP + alpha-D-Glucose 6-phosphate (R01786, EC 2.7.1.2). Catalysed by glucokinase: CS0771_53430, CS0771_69520, CS0771_74300, CS0771_09680.
  Galactan => D-Galactose. Galactan + H2O <=> D-Galactose + Galactan (R01105, EC 3.2.1.23). Catalysed by beta-galactosidase: lacZ_2, lacZ_1; beta-galactosidase: CS0771_54580, CS0771_20380, CS0771_33230, CS0771_39640.
  alpha-D-Galactosyl-(1->3)-1D-myo-inositol <=> D-Galactose + myo-Inositol. alpha-D-Galactosyl-(1->3)-1D-myo-inositol + H2O <=> myo-Inositol + D-Galactose (R01194, EC 3.2.1.22). Catalysed by alpha-galactosidase: CS0771_42580, galA_1 (CS0771_59410), CS0771_63430, galA_2 (CS0771_66610).
  Raffinose => Sucrose. Raffinose + H2O <=> D-Galactose + Sucrose (R01103, EC 3.2.1.22). Catalysed by alpha-galactosidase: CS0771_42580, galA_1, CS0771_63430, galA_2.
  Sucrose => D-Glucose + D-Fructose. Sucrose + H2O <=> D-Fructose + D-Glucose (R00801, EC 3.2.1.20). Catalysed by alpha-glucosidase: CS0771_76350, CS0771_18250, CS0771_18310, CS0771_25670, CS0771_26590.
  Melibiose => D-Galactose + D-Glucose. Melibiose + H2O <=> D-Galactose + D-Glucose (R01101, EC 3.2.1.22). Catalysed by alpha-galactosidase: CS0771_42580, galA_1, CS0771_63430, galA_2.
  Stachyose => D-Galactose + Raffinose. Stachyose + H2O <=> Raffinose + D-Galactose (R03634, EC 3.2.1.22). Catalysed by alpha-galactosidase: CS0771_42580, galA_1, CS0771_63430, galA_2.
  D-Gal alpha 1->6D-Gal alpha 1->6D-Glucose => Melibiose + D-Galactose. D-Gal alpha 1->6D-Gal alpha 1->6D-Glucose + H2O <=> D-Galactose + Melibiose (R05549, EC 3.2.1.22). Catalysed by alpha-galactosidase: CS0771_42580, galA_1, CS0771_63430, galA_2.
  D-Glucose 1-phosphate <=> UDP-glucose. UTP + D-Glucose 1-phosphate <=> Diphosphate + UDP-glucose (R00289, EC 2.7.7.9). Catalysed by UTP--glucose-1-phosphate uridylyltransferase: CS0771_17860.
  3-beta-D-Galactosyl-sn-glycerol <=> Glycerol + D-Galactose. 3-beta-D-Galactosyl-sn-glycerol + H2O <=> D-Galactose + Glycerol (R01104, EC 3.2.1.22). Catalysed by alpha-galactosidase: CS0771_42580, galA_1, CS0771_63430, galA_2.
  Epimelibiose <=> D-Mannose + D-Galactose. Epimelibiose + H2O <=> D-Mannose + D-Galactose (R01329, EC 3.2.1.22). Catalysed by alpha-galactosidase: CS0771_42580, galA_1, CS0771_63430, galA_2.
  Melibiitol <=> D-Sorbitol + D-Galactose. Melibiitol + H2O <=> D-Sorbitol + D-Galactose (R02926, EC 3.2.1.22). Catalysed by alpha-galactosidase: CS0771_42580, galA_1, CS0771_63430, galA_2.

Modules complete in this genome:
  Galactose degradation, Leloir pathway, galactose => alpha-D-glucose-1P (M00632)
  UDP-Gal biosynthesis, Gal => UDP-Gal (M00554)
